Organism: Actinosynnema mirum DSM 43827. Proteins placed by automatic annotation (unreviewed entries).

Member: cytochrome-c oxidase (EC 7.1.1.9). Genes: Amir_3724 (C6WCY8), Amir_2198 (C6WI99), Amir_0989 (C6WNM7)
  4 Fe(II)-[cytochrome c] + O2 + 8 H(+)(in) = 4 Fe(III)-[cytochrome c] + 2 H2O + 4 H(+)(out) [RHEA:11436]

Pathway: oxidative phosphorylation (energy metabolism) in Actinosynnema mirum DSM 43827.
